One subsystem of Path2Models BMID000000141731, a genome-scale metabolic model of Plasmodium berghei (strain Anka): 10 reactions and 11 genes.
The model assigns no subsystems; reactions are grouped by the KEGG pathway of their KEGG reaction, so a group may be only a fragment of its pathway. Arrows are two-way because the pipeline did not curate directions.

1. R07765, EC 1.3.1.93
   H(+) + NADH(2-) + (2E)-Octadecenoyl-[acp] ⇌ Octadecanoyl-[acyl-carrier protein] + NAD(+)  (intracellular)
   Genes: PB000088_02_0 or PB001092_02_0

2. Acyl-[acyl-carrier-protein],hydrogen-donor:oxygen oxidoreductase, EC 1.14.19.2
   Oleoyl-[acyl-carrier protein] + 2 H2O + an oxidized electron acceptor ⇌ Octadecanoyl-[acyl-carrier protein] + AH2 + dioxygen  (intracellular)
   Genes: PB000912_01_0

3. steroyl-CoA,hydrogen-donor:oxygen oxidoreductase, EC 1.14.19.1
   2 H(+) + 2 ferrocytochrome b5 + stearoyl-CoA(4-) + dioxygen ⇌ 2 ferricytochrome b5 + 2 H2O + oleoyl-CoA(4-)  (intracellular)
   Genes: PB000912_01_0 or MetaCyc_PB000912_01_0_MONOMER

4. R07764, EC 4.2.1.134
   H2O + (2E)-Octadecenoyl-[acp] ⇌ 3-Hydroxyoctadecanoyl-[acp]  (intracellular)
   Genes: PB001196_02_0 or PB001246_00_0

5. R07763, EC 1.1.1.100
   H(+) + 3-Oxostearoyl-[acp] + NADPH ⇌ 3-Hydroxyoctadecanoyl-[acp] + NADP(+)  (intracellular)
   Genes: PB000052_00_0

6. R07759, EC 1.1.1.-, 1.1.1.211, 1.1.1.330
   H(+) + 3-oxooctadecanoyl-CoA(4-) + NADPH ⇌ 3-hydroxyoctadecanoyl-CoA(4-) + NADP(+)  (intracellular)
   Genes: PB000052_00_0

7. R07760, EC 4.2.1.-, 4.2.1.134, 4.2.1.17, 4.2.1.74
   H2O + trans-2-octadecenoyl-CoA(4-) ⇌ 3-hydroxyoctadecanoyl-CoA(4-)  (intracellular)
   Genes: PB001246_00_0

8. R07761, EC 1.3.1.-, 1.3.1.38
   H(+) + NADPH + trans-2-octadecenoyl-CoA(4-) ⇌ stearoyl-CoA(4-) + NADP(+)  (intracellular)
   Genes: PB001092_02_0

9. R07762, EC 2.3.1.179, 2.3.1.199, 2.3.1.41
   CO(2) + 3-Oxostearoyl-[acp] + holo-[acyl-carrier protein] ⇌ carboxyacetyl-[acyl-carrier protein] + palmitoyl-[acyl-carrier protein]  (intracellular)
   Genes: PB000535_00_0

10. Palmitoyl-CoA hydrolase, EC 3.1.2.2, 3.1.2.22
   H2O + palmitoyl-CoA ⇌ H(+) + palmitate + CoA  (intracellular)
   Genes: PB000187_03_0 or PB000470_03_0 or PB001116_03_0

Genes: PB000088_02_0, PB001092_02_0, PB001196_02_0, PB001246_00_0, PB000535_00_0, PB000052_00_0, PB000912_01_0, MetaCyc_PB000912_01_0_MONOMER, PB000187_03_0, PB000470_03_0, PB001116_03_0

Subsystem: Biosynthesis of unsaturated fatty acids